# Histidine metabolism - Moschus berezovskii (Chinese forest musk deer)
KEGG pathway mbez00340
Organism: Moschus berezovskii (Chinese forest musk deer) (Eukaryotes > Animals > Mammals > Artiodactyla)
The steps and any description are KEGG's general ones. This genome's genes are matched to them by orthology.
Class: Metabolism > Amino acid metabolism

[Histidine degradation, histidine => N-formiminoglutamate => glutamate (module M00045, complete in this genome)]
(1) L-Histidine => Urocanate. L-Histidine <=> Urocanate + Ammonia (R01168, EC 4.3.1.3). Catalysed by histidine ammonia-lyase: HAL (129536701).
(2) Urocanate => 4-Imidazolone-5-propanoate. 4-Imidazolone-5-propanoate <=> Urocanate + H2O (R02914, EC 4.2.1.49). Catalysed by urocanate hydratase: UROC1 (129547663).
(3) 4-Imidazolone-5-propanoate => N-Formimino-L-glutamate. 4-Imidazolone-5-propanoate + H2O <=> N-Formimino-L-glutamate (R02288, EC 3.5.2.7). Catalysed by imidazolonepropionase: AMDHD1 (129536577).
(4) N-Formimino-L-glutamate => N-Formyl-L-glutamate. Reaction R02286. No gene is listed for this step.
(5) N-Formyl-L-glutamate => L-Glutamate. Reaction R00525. No gene is listed for this step.
* Alternative to steps 4-5: N-Formimino-L-glutamate <=> L-Glutamate. 5-Formiminotetrahydrofolate + L-Glutamate <=> Tetrahydrofolate + N-Formimino-L-glutamate (R02287, EC 2.1.2.5). Catalysed by glutamate formiminotransferase / formiminotetrahydrofolate cyclodeaminase: FTCD (129548810).

[Further reactions]
* N(pi)-Methyl-L-histidine => beta-Alanyl-N(pi)-methyl-L-histidine. ATP + N(pi)-Methyl-L-histidine + beta-Alanine <=> ADP + Orthophosphate + beta-Alanyl-N(pi)-methyl-L-histidine (R03286, EC 6.3.2.11). Catalysed by carnosine synthase: CARNS1 (129548693).
* beta-Alanyl-N(pi)-methyl-L-histidine => N(pi)-Methyl-L-histidine. beta-Alanyl-N(pi)-methyl-L-histidine + H2O <=> beta-Alanine + N(pi)-Methyl-L-histidine (R03288, EC 3.4.13.20). Catalysed by beta-Ala-His dipeptidase: CNDP1 (129549560).
* Imidazole-4-acetaldehyde => Imidazole-4-acetate. Imidazole-4-acetaldehyde + NAD+ + H2O <=> Imidazole-4-acetate + NADH + H+ (R04065, EC 1.2.1.3). Catalysed by aldehyde dehydrogenase (NAD+): ALDH2 (129542763), ALDH1B1 (129557337), ALDH3A2 (129544197); aldehyde dehydrogenase family 9 member A1: ALDH9A1 (129541305); aldehyde dehydrogenase family 7 member A1: ALDH7A1 (129557992).
* N-Formyl-L-aspartate => L-Aspartate. N-Formyl-L-aspartate + H2O <=> Formate + L-Aspartate (R00526, EC 3.5.1.15). Catalysed by aspartoacylase: ASPA (129541683).
* L-Histidine => Carnosine. ATP + L-Histidine + beta-Alanine <=> ADP + Orthophosphate + Carnosine (R01164, EC 6.3.2.11). Catalysed by carnosine synthase: CARNS1.
* Carnosine => L-Histidine. Carnosine + H2O <=> beta-Alanine + L-Histidine (R01166, EC 3.4.13.18, 3.4.13.20). Catalysed by beta-Ala-His dipeptidase: CNDP1; cytosolic nonspecific dipeptidase: CNDP2 (129549662).
* L-Histidine => Histamine. L-Histidine <=> Histamine + CO2 (R01167, EC 4.1.1.22). Catalysed by histidine decarboxylase: HDC (129562735).
* Histamine => Imidazole-4-acetaldehyde. Histamine + Oxygen + H2O <=> Imidazole-4-acetaldehyde + Ammonia + Hydrogen peroxide (R02150, EC 1.4.3.22). Catalysed by diamine oxidase: AOC1 (129552777).
* Histamine => N-Methylhistamine. S-Adenosyl-L-methionine + Histamine <=> S-Adenosyl-L-homocysteine + N-Methylhistamine (R02155, EC 2.1.1.8). Catalysed by histamine N-methyltransferase: HNMT (129537738).
* N-Methylhistamine => Methylimidazole acetaldehyde. N-Methylhistamine + H2O + Oxygen <=> Methylimidazole acetaldehyde + Ammonia + Hydrogen peroxide (R04674, EC 1.4.3.22, 1.4.3.4). Catalysed by monoamine oxidase: MAOA (129564412), MAOB (129535063); diamine oxidase: AOC1.
* Methylimidazole acetaldehyde => Methylimidazoleacetic acid. Methylimidazole acetaldehyde + NAD+ + H2O <=> Methylimidazoleacetic acid + NADH + H+ (R04996, EC 1.2.1.5). Catalysed by aldehyde dehydrogenase (NAD(P)+): ALDH3A1 (129537196), ALDH3B1 (129548681), ALDH3B2 (129548683).
* Carnosine => beta-Alanyl-N(pi)-methyl-L-histidine. S-Adenosyl-L-methionine + Carnosine <=> S-Adenosyl-L-homocysteine + beta-Alanyl-N(pi)-methyl-L-histidine (R02144, EC 2.1.1.22). Catalysed by carnosine N-methyltransferase: CARNMT1 (129556754).

[Compounds on the reference map, across all species]
L-Glutamate; 2-Oxoglutarate; L-Aspartate; 5-Phospho-alpha-D-ribose 1-diphosphate; L-Histidine; Carnosine; Histamine; N-Formimino-L-glutamate; Urocanate; L-Histidinol; N-Formyl-L-aspartate; N-Formyl-L-glutamate; L-Histidinol phosphate; N(pi)-Methyl-L-histidine; beta-Alanyl-N(pi)-methyl-L-histidine; 3-(Imidazol-4-yl)-2-oxopropyl phosphate; L-Histidinal; 1-(5-Phospho-D-ribosyl)-ATP; Phosphoribosyl-AMP; Imidazole-4-acetate; Imidazol-5-yl-pyruvate; N-Formimino-L-aspartate; 4-Imidazolone-5-propanoate; 1-(5-Phosphoribosyl)imidazole-4-acetate; D-erythro-1-(Imidazol-4-yl)glycerol 3-phosphate; 1-(5'-Phosphoribosyl)-5-amino-4-imidazolecarboxamide; 5-(5-Phospho-D-ribosylaminoformimino)-1-(5-phosphoribosyl)-imidazole-4-carboxamide; N-(5'-Phospho-D-1'-ribulosylformimino)-5-amino-1-(5''-phospho-D-ribosyl)-4-imidazolecarboxamide; N-Methylhistamine; Imidazole-4-acetaldehyde; (1-Ribosylimidazole)-4-acetate; 4-Imidazolone-5-acetate; 4-(beta-Acetylaminoethyl)imidazole; Hydantoin-5-propionate; Imidazole lactate; Ergothioneine; Thiourocanic acid; 4-Oxoglutaramate; Hercynine; Methylimidazole acetaldehyde; Methylimidazoleacetic acid; N-Carbamyl-L-glutamate; Isoglutamine; Formylisoglutamine; Dihydrourocanate; S-(Hercyn-2-yl)-L-cysteine S-oxide; gamma-L-Glutamyl-S-(hercyn-2-yl)-L-cysteine S-oxide

[Modules complete in this genome]
* Histidine degradation, histidine => N-formiminoglutamate => glutamate (M00045)

[Related pathways]
* Pentose phosphate pathway; Purine metabolism; Alanine, aspartate and glutamate metabolism
